Phosphonate and phosphinate metabolism - Nitrosopumilus maritimus
KEGG pathway nmr00440
Organism: Nitrosopumilus maritimus (Prokaryotes > Archaea > Nitrososphaerota > Nitrosopumilus)
Projected from a reference pathway through KEGG orthologs, so not all of it need apply to this organism.
Class: Metabolism > Metabolism of other amino acids

[Reactions]
* Phosphoenolpyruvate <=> 3-Phosphonopyruvate (R00661, EC 5.4.2.9). Catalysed by phosphoenolpyruvate phosphomutase: Nmar_0160.
* 2-Hydroxyethylphosphonate => Methylphosphonate. 2-Hydroxyethylphosphonate + Oxygen <=> Methylphosphonate + HCO3- (R10191, EC 1.13.11.73). Catalysed by methylphosphonate synthase: Nmar_0155.
